Nonribosomal peptide structures - Sphingomonas radiodurans
KEGG pathway srad01054
Organism: Sphingomonas radiodurans (Prokaryotes > Bacteria > Alphaproteobacteria > Sphingomonas)
The steps and any description are KEGG's general ones. This genome's genes are matched to them by orthology.
Class: Metabolism > Metabolism of terpenoids and polyketides

[Genes]
- LLW23_08795: amino acid racemase [K01779; EC 5.1.1.13]
